One subsystem of EMBL GEMs Moraxella osloensis CCUG 350, a genome-scale metabolic model of Moraxella osloensis CCUG 350: 21 reactions and 18 genes.
The model file names no subsystems; reactions are grouped by the subsystem or pathway that their identifiers have in BiGG, VMH, KEGG or MetaCyc, so a group may be only a fragment of its pathway.

1. Adenylosuccinate synthase, EC 6.3.4.4
   L-Aspartate + GTP + IMP → N6-(1,2-Dicarboxyethyl)-AMP + GDP + 2 H+ + Phosphate  (cytosol)
   Genes: AXE82_RS00800 [WP_062330316_1]

2. Adenylsuccinate lyase, EC 4.3.2.2
   N6-(1,2-Dicarboxyethyl)-AMP ⇌ AMP + Fumarate  (cytosol)
   Genes: purB [WP_062330977_1]

3. Adenylosuccinate lyase, EC 4.3.2.2
   (S)-2-[5-Amino-1-(5-phospho-D-ribosyl)imidazole-4-carboxamido]succinate ⇌ 5-Amino-1-(5-Phospho-D-ribosyl)imidazole-4-carboxamide + Fumarate  (cytosol)
   Genes: purB [WP_062330977_1]

4. Phosphoribosylaminoimidazolecarboxamide formyltransferase, EC 2.1.2.3
   10-Formyltetrahydrofolate + 5-Amino-1-(5-Phospho-D-ribosyl)imidazole-4-carboxamide ⇌ 5-Formamido-1-(5-phospho-D-ribosyl)imidazole-4-carboxamide + 5,6,7,8-Tetrahydrofolate  (cytosol)
   Genes: purH [WP_062330181_1]

5. IMP cyclohydrolase, EC 3.5.4.10
   H2O + IMP ⇌ 5-Formamido-1-(5-phospho-D-ribosyl)imidazole-4-carboxamide  (cytosol)
   Genes: purH [WP_062330181_1]

6. Phosphoribosylglycinamide formyltransferase, EC 2.1.2.2
   10-Formyltetrahydrofolate + N1-(5-Phospho-D-ribosyl)glycinamide ⇌ N2-Formyl-N1-(5-phospho-D-ribosyl)glycinamide + H+ + 5,6,7,8-Tetrahydrofolate  (cytosol)
   Genes: WP_062331778.1

7. Phosphoribosylformylglycinamidine synthase, EC 6.3.5.3
   ATP + N2-Formyl-N1-(5-phospho-D-ribosyl)glycinamide + L-Glutamine + H2O → ADP + 2-(Formamido)-N1-(5-phospho-D-ribosyl)acetamidine + L-Glutamate + H+ + Phosphate  (cytosol)
   Genes: purL [WP_062332772_1]

8. Phosphoribosylaminoimidazole synthase, EC 6.3.3.1
   ATP + 2-(Formamido)-N1-(5-phospho-D-ribosyl)acetamidine → ADP + 5-amino-1-(5-phospho-D-ribosyl)imidazole + 2 H+ + Phosphate  (cytosol)
   Genes: purM [WP_062331775_1]

9. Aspartate carbamoyltransferase, EC 2.1.3.2
   L-Aspartate + Carbamoyl phosphate → N-Carbamoyl-L-aspartate + H+ + Phosphate  (cytosol)
   Genes: WP_062330242.1

10. Dihydroorotase, EC 3.5.2.3
   (S)-Dihydroorotate + H2O ⇌ N-Carbamoyl-L-aspartate + H+  (cytosol)
   Genes: pyrC [WP_062331287_1] or WP_062334647.1

11. CTP synthase (glutamine), EC 6.3.4.2
   ATP + L-Glutamine + H2O + UTP → ADP + CTP + L-Glutamate + 2 H+ + Phosphate  (cytosol)
   Genes: AXE82_RS08850 [WP_062333773_1]

12. Dihydoorotic acid dehydrogenase (quinone8)
   (S)-Dihydroorotate + Ubiquinone-8 → Orotate + Ubiquinol-8  (cytosol)
   Genes: AXE82_RS01115 [WP_062330420_1]

13. Orotate phosphoribosyltransferase, EC 2.4.2.10
   Orotidine 5'-phosphate + Diphosphate ⇌ Orotate + 5-Phospho-alpha-D-ribose 1-diphosphate  (cytosol)
   Genes: WP_062334817.1

14. Glutamine phosphoribosyldiphosphate amidotransferase, EC 2.4.2.14
   L-Glutamine + H2O + 5-Phospho-alpha-D-ribose 1-diphosphate → L-Glutamate + Diphosphate + 5-Phospho-beta-D-ribosylamine  (cytosol)
   Genes: purF [WP_060995018_1]

15. Phosphoribosylglycinamide synthase, EC 6.3.4.13
   ATP + Glycine + 5-Phospho-beta-D-ribosylamine ⇌ ADP + N1-(5-Phospho-D-ribosyl)glycinamide + H+ + Phosphate  (cytosol)
   Genes: purD [WP_062330351_1]

16. Dihydroorotic acid (menaquinone-8)
   (S)-Dihydroorotate + Menaquinone 8 → Menaquinol 8 + Orotate  (cytosol)
   Genes: AXE82_RS01115 [WP_062330420_1]

17. Dihydoorotic acid dehydrogenase  irreversible, EC 1.3.99.11
   (S)-Dihydroorotate + O2 → Hydrogen peroxide + Orotate  (cytosol)
   Genes: AXE82_RS01115 [WP_062330420_1]

18. IMP dehydrogenase, EC 1.1.1.205
   H2O + IMP + NAD+ → H+ + NADH + Xanthosine 5'-phosphate  (cytosol)
   Genes: guaB [WP_062330334_1]

19. GMP synthase, EC 6.3.5.2
   ATP + L-Glutamine + H2O + Xanthosine 5'-phosphate → AMP + L-Glutamate + GMP + 2 H+ + Diphosphate  (cytosol)
   Genes: guaA [WP_062333031_1]

20. Orotidine-5'-phosphate decarboxylase, EC 4.1.1.23
   H+ + Orotidine 5'-phosphate → CO2 + UMP  (cytosol)
   Genes: pyrF [WP_082741497_1]

21. Phosphoribosylaminoimidazolesuccinocarboxamide synthase, EC 6.3.2.6
   5-amino-1-(5-phospho-D-ribosyl)imidazole-4-carboxylate + L-Aspartate + ATP → (S)-2-[5-Amino-1-(5-phospho-D-ribosyl)imidazole-4-carboxamido]succinate + ADP + H+ + Phosphate  (cytosol)
   Genes: purC [WP_036594523_1]

Genes: purB, AXE82_RS00800, purH, WP_062330242.1, AXE82_RS08850, AXE82_RS01115, pyrC, WP_062334647.1, WP_062331778.1, purF, guaA, guaB, pyrF, WP_062334817.1, purD, purM, purC, purL

Subsystem: Purine and Pyrimidine Biosynthesis